Murein Recycling in Nitrobacter vulgaris Ab1
Subsystem of EMBL GEMs Nitrobacter vulgaris Ab1, a genome-scale metabolic model of Nitrobacter vulgaris Ab1. It holds 27 reactions and 20 genes.
The model file names no subsystems; reactions are grouped by the subsystem or pathway that their identifiers have in BiGG, VMH, KEGG or MetaCyc, so a group may be only a fragment of its pathway.

1. Murein D,D-endopeptidase (murein5px4p) (periplasm) (MDDEP3pp)
   H2O + Two disacharide linked murein units, pentapeptide crosslinked tetrapeptide (A2pm->D-ala) (middle of chain) => Two linked disacharide pentapeptide and tetrapeptide murein units (uncrosslinked, middle of chain)  (periplasm)
   Genes: WP_079445417.1

2. Murein D,D-endopeptidase (murein4px4px4p) (periplasm) (MDDEP4pp)
   H2O + Three disacharide linked murein units (tetrapeptide crosslinked tetrapeptide (A2pm->D-ala) & tetrapeptide corsslinked tetrapeptide (A2pm->D-ala)) (middle of chain) => Three disacharide linked murein units (tetrapeptide crosslinked tetrapeptide (A2pm->D-ala), one uncrosslinked tetrapaptide) (middle of chain)  (periplasm)
   Genes: WP_079445417.1

3. Murein lytic transglycosylase (murein4px4p4p) (periplasm) (MLTGY4pp)
   Three disacharide linked murein units (tetrapeptide crosslinked tetrapeptide (A2pm->D-ala), one uncrosslinked tetrapaptide) (middle of chain) => N-Acetyl-D-glucosamine(anhydrous)N-Acetylmuramyl-tetrapeptide + Two disacharide linked murein units, tetrapeptide corsslinked tetrapeptide (A2pm->D-ala) (middle of chain)  (periplasm)
   Genes: WP_079445171.1 or WP_079446377.1 or WP_079446716.1 or WP_079447484.1 or WP_079448394.1

4. GlcNAc-anhMurNAc tetrapeptide transport in via proton symport (periplasm) (AGM4Pt2pp)
   N-Acetyl-D-glucosamine(anhydrous)N-Acetylmuramyl-tetrapeptide [periplasm] + H+ [periplasm] => N-Acetyl-D-glucosamine(anhydrous)N-Acetylmuramyl-tetrapeptide [cytosol] + H+ [cytosol]
   Genes: WP_079448161.1

5. N-Acetyl-D-glucosamine(anhydrous)N-Acetylmuramyl-tetrapeptide amidase (AGM4PA)
   N-Acetyl-D-glucosamine(anhydrous)N-Acetylmuramyl-tetrapeptide + H2O => L-alanine-D-glutamate-meso-2,6-diaminoheptanedioate-D-alanine + N-Acetyl-D-glucosamine(anhydrous)N-Acetylmuramic acid  (cytosol)
   Genes: WP_079446099.1 or WP_079446788.1

6. Tetrapeptide L,D-carboxypeptidase (4PCP)
   L-alanine-D-glutamate-meso-2,6-diaminoheptanedioate-D-alanine + H2O => L-alanine-D-glutamate-meso-2,6-diaminoheptanedioate + D-Alanine  (cytosol)

7. L-alanyl-gamma-D-glutamyl-meso-diaminopimelate hydrolase (LADGMDH)
   L-alanine-D-glutamate-meso-2,6-diaminoheptanedioate + H2O => Meso-2,6-Diaminoheptanedioate + L-alanine-D-glutamate  (cytosol)

8. L-alanyl-gamma-glutamate epimerase (ALAGLUE), EC 5.1.1.20
   L-alanine-D-glutamate <=> L-alanine-L-glutamate  (cytosol)
   Genes: WP_079446189.1

9. L-alanyl-gamma-L-glutamate peptidase (LALGP), EC 3.4.13.18
   L-alanine-L-glutamate + H2O => L-Alanine + L-Glutamate  (cytosol)

10. UDP-N-acetylmuramate:L-alanyl-gamma-D-glutamyl-meso-diaminopimelate ligase (UM3PL)
   L-alanine-D-glutamate-meso-2,6-diaminoheptanedioate + ATP + UDP-N-acetylmuramate => ADP + H+ + Phosphate + UDP-N-acetylmuramoyl-L-alanyl-D-gamma-glutamyl-meso-2,6-diaminopimelate  (cytosol)

11. N-Acetyl-D-glucosamine(anhydrous)N-Acetylmuramyl beta -1,4-N-acetylglucosaminidase (AGMH)
   N-Acetyl-D-glucosamine(anhydrous)N-Acetylmuramic acid + H2O => N-Acetyl-D-glucosamine + 1,6-anhydrous-N-Acetylmuramate  (cytosol)
   Genes: WP_079446969.1

12. N-acetylglucosamine kinase (ACGAMK), EC 2.7.1.59
   N-Acetyl-D-glucosamine + ATP => N-Acetyl-D-glucosamine 6-phosphate + ADP + H+  (cytosol)

13. 1,6-anhydrous-N-Acetylmuramate kinase (ANHMK)
   1,6-anhydrous-N-Acetylmuramate + ATP + H2O => N-acetylmuramate 6-phosphate + ADP + H+  (cytosol)
   Genes: WP_079447021.1

14. N-Acetyl-D-glucosamine(anhydrous)N-Acetylmuramyl-tetrapeptide beta -1,4-N-acetylglucosaminidase (AGM4PH)
   N-Acetyl-D-glucosamine(anhydrous)N-Acetylmuramyl-tetrapeptide + H2O => N-Acetyl-D-glucosamine + 1,6-anhydrous-N-Acetylmuramyl-tetrapeptide  (cytosol)
   Genes: WP_079446969.1

15. Anhydrous-N-Acetylmuramyl-tetrapeptide amidase (AM4PA)
   1,6-anhydrous-N-Acetylmuramyl-tetrapeptide + H2O => L-alanine-D-glutamate-meso-2,6-diaminoheptanedioate-D-alanine + 1,6-anhydrous-N-Acetylmuramate  (cytosol)
   Genes: WP_079446099.1 or WP_079446788.1

16. Murein D,D-endopeptidase (murein4px4p) (periplasm) (MDDEP1pp)
   H2O + Two disacharide linked murein units, tetrapeptide corsslinked tetrapeptide (A2pm->D-ala) (middle of chain) => Two linked disacharide tetrapeptide murein units (uncrosslinked, middle of chain)  (periplasm)
   Genes: WP_079445417.1

17. Murein lytic transglycosylase (murein4p4p) (periplasm) (MLTGY1pp)
   Two linked disacharide tetrapeptide murein units (uncrosslinked, middle of chain) => 2 N-Acetyl-D-glucosamine(anhydrous)N-Acetylmuramyl-tetrapeptide  (periplasm)
   Genes: WP_079445171.1 or WP_079446377.1 or WP_079446716.1 or WP_079447484.1 or WP_079448394.1

18. Murein L,D-endopeptidase (murein5px3p) (periplasm) (MLDEP2pp)
   H2O + Two disacharide linked murein units, pentapeptide corsslinked tripeptide (A2pm->A2pm) (middle of chain) => Two linked disacharide pentapeptide and tripeptide murein units (uncrosslinked, middle of chain)  (periplasm)
   Genes: WP_079445144.1 or WP_079445482.1 or WP_079445618.1 or WP_079446898.1 or WP_079447022.1 or WP_079447569.1 or WP_079447570.1

19. Murein lytic transglycosylase (murein4p3p) (periplasm) (MLTGY2pp)
   Two linked disacharide tetrapeptide and tripeptide murein units (uncrosslinked, middle of chain) => N-Acetyl-D-glucosamine(anhydrous)N-Acetylmuramyl-tripeptide + N-Acetyl-D-glucosamine(anhydrous)N-Acetylmuramyl-tetrapeptide  (periplasm)
   Genes: WP_079445171.1 or WP_079446377.1 or WP_079446716.1 or WP_079447484.1 or WP_079448394.1

20. N-Acetyl-D-glucosamine(anhydrous)N-Acetylmuramyl-tripeptide amidase (periplasm) (AGM3PApp)
   N-Acetyl-D-glucosamine(anhydrous)N-Acetylmuramyl-tripeptide + H2O => L-alanine-D-glutamate-meso-2,6-diaminoheptanedioate + N-Acetyl-D-glucosamine(anhydrous)N-Acetylmuramic acid  (periplasm)
   Genes: WP_079446788.1 or WP_079447029.1

21. Tripeptide (LalaDgluMdap) transport via ABC system (periplasm) (3PEPTabcpp)
   ATP [cytosol] + H2O [cytosol] + L-alanine-D-glutamate-meso-2,6-diaminoheptanedioate [periplasm] => L-alanine-D-glutamate-meso-2,6-diaminoheptanedioate [cytosol] + ADP [cytosol] + H+ [cytosol] + Phosphate [cytosol]

22. GlcNAc-anhMurNAc transport in via proton symport (periplasm) (AGMt2pp)
   N-Acetyl-D-glucosamine(anhydrous)N-Acetylmuramic acid [periplasm] + H+ [periplasm] => N-Acetyl-D-glucosamine(anhydrous)N-Acetylmuramic acid [cytosol] + H+ [cytosol]
   Genes: WP_079448161.1

23. GlcNAc-anhMurNAc tripeptide transport in via proton symport (periplasm) (AGM3Pt2pp)
   N-Acetyl-D-glucosamine(anhydrous)N-Acetylmuramyl-tripeptide [periplasm] + H+ [periplasm] => N-Acetyl-D-glucosamine(anhydrous)N-Acetylmuramyl-tripeptide [cytosol] + H+ [cytosol]
   Genes: WP_079448161.1

24. N-Acetyl-D-glucosamine(anhydrous)N-Acetylmuramyl-tripeptide amidase (AGM3PA)
   N-Acetyl-D-glucosamine(anhydrous)N-Acetylmuramyl-tripeptide + H2O => L-alanine-D-glutamate-meso-2,6-diaminoheptanedioate + N-Acetyl-D-glucosamine(anhydrous)N-Acetylmuramic acid  (cytosol)
   Genes: WP_079446099.1 or WP_079446788.1

25. N-Acetyl-D-glucosamine(anhydrous)N-Acetylmuramyl-tripeptide beta -1,4-N-acetylglucosaminidase (AGM3PH)
   N-Acetyl-D-glucosamine(anhydrous)N-Acetylmuramyl-tripeptide + H2O => N-Acetyl-D-glucosamine + 1,6-anhydrous-N-Acetylmuramyl-tripeptide  (cytosol)
   Genes: WP_079446969.1

26. Anhydrous-N-Acetylmuramyl-tripeptide amidase (AM3PA)
   1,6-anhydrous-N-Acetylmuramyl-tripeptide + H2O => L-alanine-D-glutamate-meso-2,6-diaminoheptanedioate + 1,6-anhydrous-N-Acetylmuramate  (cytosol)
   Genes: WP_079446099.1 or WP_079446788.1

27. Murein lytic transglycosylase (murein3p3p) (periplasm) (MLTGY3pp)
   Two linked disacharide tripeptide murein units (uncrosslinked, middle of chain) => 2 N-Acetyl-D-glucosamine(anhydrous)N-Acetylmuramyl-tripeptide  (periplasm)
   Genes: WP_079445171.1 or WP_079446377.1 or WP_079446716.1 or WP_079447484.1 or WP_079448394.1

Genes: WP_079446099.1, WP_079446788.1, WP_079447029.1, WP_079446969.1, WP_079448161.1, WP_079446189.1, WP_079447021.1, WP_079445417.1, WP_079445144.1, WP_079445482.1, WP_079445618.1, WP_079446898.1, WP_079447022.1, WP_079447569.1, WP_079447570.1, WP_079445171.1, WP_079446377.1, WP_079446716.1, WP_079447484.1, WP_079448394.1